AGORA2 Parabacteroides distasonis ERR1022415: Tryptophan metabolism
Organism: Parabacteroides distasonis ERR1022415
8 reactions and 7 genes.
Reactions are grouped by the subsystem they have in other AGORA2 strains.

1. anthranilate synthase, EC 4.1.3.27
   chorismate + L-glutamine → anthranilate + L-glutamate + H+ + Pyruvate  (cytoplasm)
   Genes: ERR1022415.contigs.RAST.CDS.1860 and ERR1022415.contigs.RAST.CDS.1859

2. anthranilate phosphoribosyltransferase, EC 2.4.2.18
   anthranilate + 5-Phospho-alpha-D-ribose 1-diphosphate → Diphosphate + N-(5-Phospho-D-ribosyl)anthranilate  (cytoplasm)
   Genes: ERR1022415.contigs.RAST.CDS.1858

3. phosphoribosylanthranilate isomerase, EC 5.3.1.24
   N-(5-Phospho-D-ribosyl)anthranilate ⇌ 1-(2-Carboxyphenylamino)-1-deoxy-D-ribulose 5-phosphate  (cytoplasm)
   Genes: ERR1022415.contigs.RAST.CDS.1856

4. indole-3-glycerol-phosphate synthase, EC 4.1.1.48
   1-(2-Carboxyphenylamino)-1-deoxy-D-ribulose 5-phosphate + H+ → C-(3-Indolyl)-glycerol 3-phosphate + CO2 + H2O  (cytoplasm)
   Genes: ERR1022415.contigs.RAST.CDS.1857

5. tryptophan synthase (indoleglycerol phosphate), EC 4.2.1.20
   C-(3-Indolyl)-glycerol 3-phosphate + L-serine → Glyceraldehyde 3-phosphate + H2O + L-tryptophan  (cytoplasm)
   Genes: ERR1022415.contigs.RAST.CDS.1861 and ERR1022415.contigs.RAST.CDS.1855

6. (1S,2R)-1-C-(indol-3-yl)glycerol 3-phosphate, EC 4.2.1.20
   C-(3-Indolyl)-glycerol 3-phosphate ⇌ Glyceraldehyde 3-phosphate + Indole  (cytoplasm)
   Genes: ERR1022415.contigs.RAST.CDS.1861 and ERR1022415.contigs.RAST.CDS.1855

7. tryptophan synthase (indole), EC 4.2.1.122, 4.2.1.20
   Indole + L-serine → H2O + L-tryptophan  (cytoplasm)
   Genes: ERR1022415.contigs.RAST.CDS.1861 and ERR1022415.contigs.RAST.CDS.1855

8. anthranilate synthase 2, EC 4.1.3.27
   chorismate + Ammonium → anthranilate + H2O + H+ + Pyruvate  (cytoplasm)
   Genes: ERR1022415.contigs.RAST.CDS.1859 and ERR1022415.contigs.RAST.CDS.1860

Genes: ERR1022415.contigs.RAST.CDS.1858, ERR1022415.contigs.RAST.CDS.1860, ERR1022415.contigs.RAST.CDS.1859, ERR1022415.contigs.RAST.CDS.1857, ERR1022415.contigs.RAST.CDS.1856, ERR1022415.contigs.RAST.CDS.1861, ERR1022415.contigs.RAST.CDS.1855